# Glyoxylate and dicarboxylate metabolism - Methylococcus mesophilus
KEGG pathway mmeo00630
Organism: Methylococcus mesophilus (Prokaryotes > Bacteria > other Gammaproteobacteria > Methylococcus)
The steps and any description are KEGG's general ones. This genome's genes are matched to them by orthology.
Class: Metabolism > Carbohydrate metabolism

[Photorespiration (module M00532, partly present)]
1) D-Ribulose 1,5-bisphosphate => 2-Phosphoglycolate + 3-Phospho-D-glycerate. D-Ribulose 1,5-bisphosphate + Oxygen <=> 3-Phospho-D-glycerate + 2-Phosphoglycolate (R03140, EC 4.1.1.39). Catalysed by ribulose-bisphosphate carboxylase large chain: OOT43_14670; ribulose-bisphosphate carboxylase small chain: OOT43_14665.
2) 2-Phosphoglycolate => Glycolate. 2-Phosphoglycolate + H2O <=> Glycolate + Orthophosphate (R01334, EC 3.1.3.18). Catalysed by phosphoglycolate phosphatase: OOT43_15955.
3) Glycolate + Oxygen <=> Glyoxylate + Hydrogen peroxide (R00475, EC 1.1.3.15). Catalysed by glycolate dehydrogenase FAD-linked subunit: OOT43_01430; glycolate dehydrogenase FAD-binding subunit: glcE (OOT43_01435); glycolate dehydrogenase iron-sulfur subunit: glcF (OOT43_01440), OOT43_04320.
4) Hydrogen peroxide => Oxygen. Reaction R00009. No gene is listed for this step.
5) From the product of step 3: Glyoxylate + L-Glutamate => 2-Oxoglutarate + Glycine. Glycine + 2-Oxoglutarate <=> Glyoxylate + L-Glutamate (R00372, EC 2.6.1.44, 2.6.1.-). Catalysed by alanine-glyoxylate transaminase / serine-glyoxylate transaminase / serine-pyruvate transaminase: OOT43_01985; 2-aminoadipate transaminase: OOT43_13530, OOT43_13695.
Alternative to step 5: Glyoxylate => Glycine. L-Alanine + Glyoxylate <=> Pyruvate + Glycine (R00369, EC 2.6.1.44, 2.6.1.-). Catalysed by alanine-glyoxylate transaminase / serine-glyoxylate transaminase / serine-pyruvate transaminase: OOT43_01985; 2-aminoadipate transaminase: OOT43_13530, OOT43_13695.
6) Glycine => L-Serine. 5,10-Methylenetetrahydrofolate + Glycine + H2O <=> Tetrahydrofolate + L-Serine (R00945, EC 2.1.2.1). Catalysed by glycine hydroxymethyltransferase: OOT43_02315.
7) L-Serine + Glyoxylate <=> Hydroxypyruvate + Glycine (R00588, EC 2.6.1.45). Catalysed by alanine-glyoxylate transaminase / serine-glyoxylate transaminase / serine-pyruvate transaminase: OOT43_01985.
8) Hydroxypyruvate => D-Glycerate. Reaction R01388 or R01392. No gene is listed for this step.
9) D-Glycerate => 3-Phospho-D-glycerate. ATP + D-Glycerate <=> ADP + 3-Phospho-D-glycerate (R01514, EC 2.7.1.31). Catalysed by D-glycerate 3-kinase: OOT43_01975.
10) From the product of step 7: Glycine => Ammonia. Glycine + Tetrahydrofolate + NAD+ <=> 5,10-Methylenetetrahydrofolate + Ammonia + CO2 + NADH + H+ (R01221, EC 1.4.1.27). Catalysed by glycine cleavage system P protein (glycine dehydrogenase) subunit 1: gcvPA (OOT43_14575); dihydrolipoyl dehydrogenase: lpdA (OOT43_13560); glycine cleavage system T protein (aminomethyltransferase): gcvT (OOT43_14580); glycine cleavage system H protein: gcvH (OOT43_12545).

[Glyoxylate cycle (module M00012, partly present)]
1) Acetyl-CoA + Oxaloacetate <=> Citrate. Citrate + CoA <=> Acetyl-CoA + H2O + Oxaloacetate (R00351, EC 2.3.3.1). Catalysed by citrate synthase: OOT43_06545.
2) Citrate <=> cis-Aconitate. Citrate <=> cis-Aconitate + H2O (R01325, EC 4.2.1.3). Catalysed by aconitate hydratase 2 / 2-methylisocitrate dehydratase: acnB (OOT43_08125).
3) cis-Aconitate <=> Isocitrate. Isocitrate <=> cis-Aconitate + H2O (R01900, EC 4.2.1.3). Catalysed by aconitate hydratase 2 / 2-methylisocitrate dehydratase: acnB.
4) Isocitrate => Glyoxylate. Reaction R00479. No gene is listed for this step.
5) Acetyl-CoA + Glyoxylate => (S)-Malate. L-Malyl-CoA <=> Acetyl-CoA + Glyoxylate (R00473, EC 4.1.3.24). Catalysed by malyl-CoA/(S)-citramalyl-CoA lyase: OOT43_04275. Then: L-Malyl-CoA + H2O <=> (S)-Malate + CoA (R10612). No gene is listed for this reaction.
6) (S)-Malate <=> Oxaloacetate. (S)-Malate + NAD+ <=> Oxaloacetate + NADH + H+ (R00342, EC 1.1.1.37). Catalysed by malate dehydrogenase: OOT43_16495.

[Further reactions]
L-erythro-3-Methylmalyl-CoA => Propanoyl-CoA + Glyoxylate. Propanoyl-CoA + Glyoxylate <=> L-erythro-3-Methylmalyl-CoA (R00934, EC 4.1.3.24). Catalysed by malyl-CoA/(S)-citramalyl-CoA lyase: OOT43_04275.
Formate <=> CO2. Formate + NAD+ <=> H+ + CO2 + NADH (R00519, EC 1.17.1.9). Catalysed by formate dehydrogenase: OOT43_02125; formate dehydrogenase major subunit: fdhF (OOT43_01055); formate dehydrogenase iron-sulfur subunit: OOT43_01060, fdxH (OOT43_19190); formate dehydrogenase subunit delta: OOT43_01045; formate dehydrogenase subunit gamma: OOT43_01065, OOT43_19185.
(S)-Malate => L-Malyl-CoA. ATP + (S)-Malate + CoA <=> ADP + Orthophosphate + L-Malyl-CoA (R01256, EC 6.2.1.9). Catalysed by malate-CoA ligase subunit alpha: sucD (OOT43_04285); malate-CoA ligase subunit beta: sucC (OOT43_04280).
Glycolate => Glyoxylate. Glycolate + Acceptor <=> Glyoxylate + Reduced acceptor (R00476, EC 1.1.99.14). Catalysed by glycolate dehydrogenase FAD-linked subunit: OOT43_01430; glycolate dehydrogenase FAD-binding subunit: glcE; glycolate dehydrogenase iron-sulfur subunit: glcF, OOT43_04320.
L-Glutamate => L-Glutamine. ATP + L-Glutamate + Ammonia <=> ADP + Orthophosphate + L-Glutamine (R00253, EC 6.3.1.2). Catalysed by glutamine synthetase: glnA (OOT43_02415).
L-Glutamine + 2-Oxoglutarate => L-Glutamate. 2 L-Glutamate + 2 Oxidized ferredoxin <=> L-Glutamine + 2-Oxoglutarate + 2 Reduced ferredoxin + 2 H+ (R00021, EC 1.4.7.1). Catalysed by glutamate synthase (ferredoxin): gltB (OOT43_05805).
Acetate => Acetyl-CoA. ATP + Acetate + CoA <=> AMP + Diphosphate + Acetyl-CoA (R00235, EC 6.2.1.1). Catalysed by acetyl-CoA synthetase: acs (OOT43_05830).
4-Hydroxy-2-oxoglutarate <=> Pyruvate + Glyoxylate (R00470, EC 4.1.3.42). Catalysed by 2-dehydro-3-deoxyphosphogluconate aldolase / (4S)-4-hydroxy-2-oxoglutarate aldolase: OOT43_12610.

[Compounds on the reference map, across all species]
Oxygen; CO2; Ammonia; Pyruvate; Acetyl-CoA; L-Glutamate; 2-Oxoglutarate; Hydrogen peroxide; Acetate; Oxaloacetate; Glycine; Succinate; Glyoxylate; Formate; L-Glutamine; L-Serine; Succinyl-CoA; Propanoyl-CoA; Glycerone phosphate; Butanoyl-CoA; (S)-Malate; Citrate; Glycolate; Hydroxypyruvate; 3-Phospho-D-glycerate; Oxalate; D-Glycerate; Glycolaldehyde; Isocitrate; Oxalyl-CoA; Acetoacetyl-CoA; cis-Aconitate; meso-Tartaric acid; 2-Phospho-D-glycerate; (S)-Methylmalonyl-CoA; Formyl-CoA; Crotonoyl-CoA; Pentanoyl-CoA; (R,R)-Tartaric acid; Dihydroxyfumarate; 2-Phosphoglycolate; 4-Hydroxy-2-oxoglutarate; 2-Hydroxy-3-oxopropanoate; D-Ribulose 1,5-bisphosphate; (R)-Methylmalonyl-CoA; Ethylene glycol; Mesaconate; 3-Ethylmalate; 3-Oxalomalate; 3-Propylmalate; Formyl phosphate; 2-Hydroxy-3-oxoadipate; 2-Hydroxy-3-oxosuccinate; trans-2,3-Epoxysuccinate; (R)-3-Hydroxybutanoyl-CoA; L-threo-3-Methylaspartate; L-Malyl-CoA; L-erythro-3-Methylmalyl-CoA; 2-Methylfumaryl-CoA; N-Formylderivatives; (2S)-Ethylmalonyl-CoA; (2S)-Methylsuccinyl-CoA; (2R)-Ethylmalonyl-CoA; D-Ribulose 1-phosphate

[Related pathways]
Glycolysis / Gluconeogenesis; Citrate cycle (TCA cycle); Pentose phosphate pathway; Ascorbate and aldarate metabolism; Fatty acid degradation; Purine metabolism; Alanine, aspartate and glutamate metabolism; Glycine, serine and threonine metabolism; Pyruvate metabolism; Carbon fixation by Calvin cycle; Vitamin B6 metabolism; Nitrogen metabolism
